Propanoate degradation in Campylobacter sputorum subsp. sputorum

Class: Organic acid metabolism. Proteins placed by automatic annotation (unreviewed entries).

Member: aconitate hydratase (EC 4.2.1.3); 2-methylisocitrate dehydratase (EC 4.2.1.99). Genes: acnB (NCTC12475_01301, A0A381DK86)
  citrate = D-threo-isocitrate [RHEA:10336]
  (2S,3R)-3-hydroxybutane-1,2,3-tricarboxylate = 2-methyl-cis-aconitate + H2O [RHEA:17941]
